Alpha-ribazole biosynthesis in Amycolatopsis saalfeldensis

Class: Nucleoside biosynthesis. Proteins placed by automatic annotation (unreviewed entries).

Sub-pathway: alpha-ribazole from 5,6-dimethylbenzimidazole
Step 1 of 2: nicotinate-nucleotide--dimethylbenzimidazole phosphoribosyltransferase (EC 2.4.2.21). Genes: SAMN04489732_122126 (A0A1H8YLG6), cobT (SAMN04489732_14021, A0A1H8YPS5)
  5,6-dimethylbenzimidazole + nicotinate beta-D-ribonucleotide = alpha-ribazole 5'-phosphate + nicotinate + H(+) [RHEA:11196]
